Target: Mylk2
Organism: Rattus norvegicus (translated from human by orthology)
Identifier: P20689
Protein name: Myosin light chain kinase 2, skeletal/cardiac muscle

Regulation collected from pathway and interaction resources:
1. Phosphorylation at Ser168 by Mylk2 [PhosphoSite]